EMBL GEMs Candidatus Kinetoplastibacterium blastocrithidii ex Strigomonas culicis: Fatty Acid Metabolism
Organism: Candidatus Kinetoplastibacterium blastocrithidii ex Strigomonas culicis
6 reactions.
The model file names no subsystems; reactions are grouped by the subsystem or pathway that their identifiers have in BiGG, VMH, KEGG or MetaCyc, so a group may be only a fragment of its pathway.

1. Palmitoyl CoA desaturase  n C160CoA   n C161CoA (DESAT16), EC 1.14.19.1
   H+ + Nicotinamide adenine dinucleotide phosphate - reduced + O2 + Palmitoyl-CoA (n-C16:0CoA) → 2 H2O + Hexadecenoyl-CoA (n-C16:1CoA) + Nicotinamide adenine dinucleotide phosphate  (cytosol)

2. Stearoyl CoA desaturase  n C180CoA   n C181CoA (DESAT18), EC 1.14.19.1
   H+ + Nicotinamide adenine dinucleotide phosphate - reduced + O2 + Stearoyl-CoA (n-C18:0CoA) → 2 H2O + Nicotinamide adenine dinucleotide phosphate + Octadecenoyl-CoA (n-C18:1CoA)  (cytosol)

3. FAO10
   ATP + 9 Coenzyme A + 7 Flavin adenine dinucleotide oxidized + 8 H2O + 8 Nicotinamide adenine dinucleotide + Octadecenoate (n-C18:1) → 9 Acetyl-CoA + AMP + 7 Flavin adenine dinucleotide reduced + 8 H+ + 8 Nicotinamide adenine dinucleotide - reduced + Diphosphate  (cytosol)

4. Fatty acid oxidation (octadecanoate) (FAO3)
   ATP + 9 Coenzyme A + 8 Flavin adenine dinucleotide oxidized + 8 H2O + 8 Nicotinamide adenine dinucleotide + Octadecanoate (n-C18:0) → 9 Acetyl-CoA + AMP + 8 Flavin adenine dinucleotide reduced + 8 H+ + 8 Nicotinamide adenine dinucleotide - reduced + Diphosphate  (cytosol)

5. Fatty acid synthase  n C120 (FAS120), EC 2.3.1.85
   Decanoate (n-C10:0) + 3 H+ + Malonyl-CoA + 2 Nicotinamide adenine dinucleotide phosphate - reduced → CO2 + Coenzyme A + Dodecanoate (n-C12:0) + H2O + 2 Nicotinamide adenine dinucleotide phosphate  (cytosol)

6. FAS200
   3 H+ + Malonyl-CoA + 2 Nicotinamide adenine dinucleotide phosphate - reduced + Octadecanoate (n-C18:0) → CO2 + Coenzyme A + H2O + 2 Nicotinamide adenine dinucleotide phosphate + Arachidic acid  (cytosol)